A KEGG organism pathway
Organism: Providencia hangzhouensis (Prokaryotes > Bacteria > Enterobacteria > Providencia)
Genes are placed on KEGG's reference pathway by orthology. The organism may not use every step.

## Reaction sequence 1
1. L-Aspartate => Iminoaspartate. L-Aspartate + Oxygen <=> Iminoaspartate + Hydrogen peroxide (R00481, EC 1.4.3.16). Catalysed by L-aspartate oxidase: nadB (PZ638_07245). Alternatively: L-Aspartate + NAD+ <=> Iminoaspartate + NADH + H+ (R07410, EC 1.4.1.21). Catalysed by aspartate dehydrogenase: PZ638_16610. Alternatively: L-Aspartate + NADP+ <=> Iminoaspartate + NADPH + H+ (R07407, EC 1.4.1.21). Catalysed by aspartate dehydrogenase: PZ638_16610.
2. Iminoaspartate => Quinolinate. Quinolinate + 2 H2O + Orthophosphate <=> Iminoaspartate + Glycerone phosphate (R04292, EC 2.5.1.72). Catalysed by quinolinate synthase: nadA (PZ638_15160).
3. Quinolinate => Nicotinate D-ribonucleotide. Nicotinate D-ribonucleotide + Diphosphate + CO2 <=> Quinolinate + 5-Phospho-alpha-D-ribose 1-diphosphate (R03348, EC 2.4.2.19). Catalysed by nicotinate-nucleotide pyrophosphorylase (carboxylating): nadC (PZ638_06200).
4. Nicotinate D-ribonucleotide <=> Deamino-NAD+. ATP + Nicotinate D-ribonucleotide <=> Diphosphate + Deamino-NAD+ (R03005, EC 2.7.7.1, 2.7.7.18). Catalysed by nicotinate-nucleotide adenylyltransferase: nadD (PZ638_15570); HTH-type transcriptional regulator, transcriptional repressor of NAD biosynthesis genes: nadR (PZ638_03070).
5. Deamino-NAD+ => NAD+. ATP + Deamino-NAD+ + L-Glutamine + H2O <=> AMP + Diphosphate + NAD+ + L-Glutamate (R00257, EC 6.3.5.1). Catalysed by NAD+ synthase (glutamine-hydrolysing): PZ638_07425.

## Further reactions
* Nicotinate => 6-Hydroxynicotinate. Nicotinate + H2O + 2 Ferricytochrome <=> 6-Hydroxynicotinate + 2 Ferrocytochrome + 2 H+ (R09473, EC 1.17.2.1). Catalysed by nicotinate dehydrogenase subunit A: PZ638_04745; nicotinate dehydrogenase subunit B: PZ638_04740.
* Maleic acid <=> Fumarate (R01087, EC 5.2.1.1). Catalysed by maleate isomerase: PZ638_02325.
* Succinate semialdehyde => Succinate. Succinate semialdehyde + NAD+ + H2O <=> Succinate + NADH + H+ (R00713, EC 1.2.1.16). Catalysed by succinate-semialdehyde dehydrogenase / glutarate-semialdehyde dehydrogenase: PZ638_02935, PZ638_03980.
* Succinate semialdehyde => Succinate. Succinate semialdehyde + NADP+ + H2O <=> Succinate + NADPH + H+ (R00714, EC 1.2.1.16, 1.2.1.79). Catalysed by succinate-semialdehyde dehydrogenase / glutarate-semialdehyde dehydrogenase: PZ638_02935, PZ638_03980.
* Nicotinate D-ribonucleotide <=> Nicotinate. Nicotinate D-ribonucleotide + Diphosphate + ADP + Orthophosphate <=> Nicotinate + 5-Phospho-alpha-D-ribose 1-diphosphate + ATP + H2O + H+ (R01724, EC 6.3.4.21). Catalysed by nicotinate phosphoribosyltransferase: pncB (PZ638_14175).
* Nicotinate D-ribonucleotide => Nicotinate D-ribonucleoside. Nicotinate D-ribonucleotide + H2O <=> Nicotinate D-ribonucleoside + Orthophosphate (R03346, EC 3.1.3.5). Catalysed by 5'-nucleotidase: PZ638_09060; 5'/3'-nucleotidase: surE (PZ638_04705); 5'-nucleotidase / UDP-sugar diphosphatase: ushA (PZ638_05280).
* Nicotinate D-ribonucleoside <=> Nicotinate. Nicotinate D-ribonucleoside + Orthophosphate <=> Nicotinate + alpha-D-Ribose 1-phosphate + H+ (R02295, EC 2.4.2.1). Catalysed by purine-nucleoside phosphorylase: PZ638_20585; purine-nucleoside phosphorylase: deoD (PZ638_03000).
* Deamino-NAD+ => Nicotinate D-ribonucleotide. Deamino-NAD+ + H2O <=> AMP + Nicotinate D-ribonucleotide (R03004, EC 3.6.1.22, 3.6.1.9). Catalysed by NAD+ diphosphatase: nudC (PZ638_01845); nucleoside triphosphate diphosphatase: mazG (PZ638_05120).
* Nicotinamide => Nicotinate. Nicotinamide + H2O <=> Nicotinate + Ammonia (R01268, EC 3.5.1.19). Catalysed by nicotinamidase/pyrazinamidase: pncA (PZ638_10135).
* NAD+ => Nicotinamide D-ribonucleotide. NAD+ + H2O <=> AMP + Nicotinamide D-ribonucleotide (R00103, EC 3.6.1.22, 3.6.1.9). Catalysed by NAD+ diphosphatase: nudC; nucleoside triphosphate diphosphatase: mazG.
* Nicotinamide D-ribonucleotide <=> NAD+. ATP + Nicotinamide D-ribonucleotide <=> Diphosphate + NAD+ (R00137, EC 2.7.7.1, 2.7.7.18). Catalysed by nicotinate-nucleotide adenylyltransferase: nadD; HTH-type transcriptional regulator, transcriptional repressor of NAD biosynthesis genes: nadR.
* NAD+ => NADP+. ATP + NAD+ <=> ADP + NADP+ (R00104, EC 2.7.1.23). Catalysed by NAD+ kinase: nadK (PZ638_07195).
* NAD+ <=> NADP+. NADPH + NAD+ <=> NADP+ + NADH (R00112, EC 1.6.1.1). Catalysed by NAD(P) transhydrogenase: sthA (PZ638_20040).
* NAD+ => Nicotinamide. NAD+ + Histone N6-acetyl-L-lysine + H2O <=> Nicotinamide + Histone-L-lysine + O-Acetyl-ADP-ribose + H+ (R10633, EC 2.3.1.286). Catalysed by NAD-dependent protein deacetylase/lipoamidase: cobB (PZ638_09105).
* NAD+ => Nicotinamide. NAD+ + Protein N6-acetyl-L-lysine + H2O <=> Nicotinamide + Protein lysine + O-Acetyl-ADP-ribose + H+ (R10634, EC 2.3.1.286). Catalysed by NAD-dependent protein deacetylase/lipoamidase: cobB.
* NAD+ <=> NADP+. NADPH + NAD+ + H+ <=> NADP+ + NADH + H+ (R13176, EC 7.1.1.1). Catalysed by proton-translocating NAD(P)+ transhydrogenase subunit alpha: pntA (PZ638_11240); proton-translocating NAD(P)+ transhydrogenase subunit beta: pntB (PZ638_11235).
* Nicotinamide D-ribonucleotide => Nicotinate D-ribonucleotide. Nicotinamide D-ribonucleotide + H2O <=> Nicotinate D-ribonucleotide + Ammonia (R02322, EC 3.5.1.42). Catalysed by nicotinamide-nucleotide amidase: pncC (PZ638_04450).
* Nicotinamide D-ribonucleotide => Nicotinamide-beta-riboside. Nicotinamide D-ribonucleotide + H2O <=> Nicotinamide-beta-riboside + Orthophosphate (R02323, EC 3.1.3.5). Catalysed by 5'-nucleotidase: PZ638_09060; 5'/3'-nucleotidase: surE; 5'-nucleotidase / UDP-sugar diphosphatase: ushA.
* Nicotinamide-beta-riboside <=> Nicotinamide. Nicotinamide-beta-riboside + Orthophosphate <=> Nicotinamide + alpha-D-Ribose 1-phosphate (R02294, EC 2.4.2.1). Catalysed by purine-nucleoside phosphorylase: PZ638_20585; purine-nucleoside phosphorylase: deoD.
* Nicotinamide-beta-riboside => Nicotinamide D-ribonucleotide. ATP + Nicotinamide-beta-riboside <=> ADP + Nicotinamide D-ribonucleotide (R02324, EC 2.7.1.22). Catalysed by HTH-type transcriptional regulator, transcriptional repressor of NAD biosynthesis genes: nadR.

This pathway is Nicotinate and nicotinamide metabolism - Providencia hangzhouensis.
KEGG pathway phag00760
Class: Metabolism > Metabolism of cofactors and vitamins

## Modules complete in this genome
* NAD biosynthesis, aspartate => quinolinate => NAD (M00115)
